# Fluorobenzoate degradation - Streptomyces noursei ZPM
KEGG pathway sall00364
Organism: Streptomyces noursei ZPM (Prokaryotes > Bacteria > Actinomycetota > Streptomyces)
Genes are placed on KEGG's reference pathway by orthology. The organism may not use every step.
Class: Metabolism > Xenobiotics biodegradation and metabolism

Reactions:
- Bromoxynil => 3,5-Dibromo-4-hydroxybenzamide. Bromoxynil + H2O <=> 3,5-Dibromo-4-hydroxybenzamide (R07780, EC 4.2.1.84). Catalysed by nitrile hydratase subunit alpha: SAZ_05640; nitrile hydratase subunit beta: SAZ_05635.
- 5-Fluoromuconolactone => 2-Maleylacetate. 5-Fluoromuconolactone + H2O <=> 2-Maleylacetate + Hydrofluoric acid (R08120, EC 3.1.1.45). Catalysed by carboxymethylenebutenolidase: SAZ_40425, SAZ_23135.
- 4-Fluoromuconolactone => 2-Maleylacetate. 4-Fluoromuconolactone + H2O <=> 2-Maleylacetate + Hydrofluoric acid (R08121, EC 3.1.1.45). Catalysed by carboxymethylenebutenolidase: SAZ_40425, SAZ_23135.

Compounds on the reference map, across all species:
Catechol; 2-Maleylacetate; 2-Chlorobenzoate; 2-Fluorobenzoate; 3-Fluorobenzoate; 4-Chlorobenzoate; 4-Fluorobenzoate; 4-Fluorobenzoyl-CoA; 4-Hydroxybenzoyl-CoA; 3,5-Dibromo-4-hydroxybenzoate; Bromoxynil; 4-Chlorobenzoyl-CoA; 2,4-Dichlorobenzoate; 2,4-Dichlorobenzoyl-CoA; Fluorobenzene; 3,5-Dibromo-4-hydroxybenzamide; 2,6-Dibromophenol; 2,6-Dibromohydroquinone; 2-Bromomaleylacetate; 3-Fluorocatechol; 4-Fluorocatechol; 3-Fluoro-cis,cis-muconate; 2-Fluoro-cis,cis-muconate; 4-Fluoromuconolactone; 5-Fluoromuconolactone; 3-Fluorocyclohexadiene-cis,cis-1,2-diol-1-carboxylate; 5-Fluorocyclohexadiene-cis,cis-1,2-diol-1-carboxylate; 4-Fluorocyclohexadiene-cis,cis-1,2-diol-1-carboxylate; 6-Fluorocyclohexadiene-cis,cis-1,2-diol-1-carboxylate; 2-Fluorocyclohexadiene-cis,cis-1,2-diol-1-carboxylate; 4-Fluorocyclohexadiene-cis,cis-1,2-diol; 1-Fluorocyclohexadiene-cis,cis-1,2-diol

Related pathways:
- Benzoate degradation; Dioxin degradation
